L-proline biosynthesis in Ictalurus punctatus

Class: Amino-acid biosynthesis. Proteins placed by automatic annotation (unreviewed entries).

Sub-pathway: L-glutamate 5-semialdehyde from L-glutamate
Step 2 of 2: glutamate-5-semialdehyde dehydrogenase (EC 1.2.1.41); glutamate 5-kinase (EC 2.7.2.11). Genes: ALDH18A1 (W5UK51), aldh18a1 (A0A2D0SBB1)
  L-glutamate 5-semialdehyde + phosphate + NADP(+) = L-glutamyl 5-phosphate + NADPH + H(+) [RHEA:19541]
  L-glutamate + ATP = L-glutamyl 5-phosphate + ADP [RHEA:14877]

Sub-pathway: L-glutamate 5-semialdehyde from L-ornithine
Step 1 of 1: ornithine aminotransferase (EC 2.6.1.13). Genes: oat (A0A2D0S880)
  a 2-oxocarboxylate + L-ornithine = L-glutamate 5-semialdehyde + an L-alpha-amino acid [RHEA:13877]
  L-ornithine + 2-oxoglutarate = L-glutamate 5-semialdehyde + L-glutamate [RHEA:25160]
Step 1 of 1: ornithine aminotransferase (EC 2.6.1.13). Genes: oat (A0A2D0S7M8)
  L-ornithine + 2-oxoglutarate = L-glutamate 5-semialdehyde + L-glutamate [RHEA:25160]

Sub-pathway: L-proline from L-glutamate 5-semialdehyde
Step 1 of 1: pyrroline-5-carboxylate reductase (EC 1.5.1.2). Genes: pycr3 (A0A2D0SAC2)
  L-proline + NAD(+) = (S)-1-pyrroline-5-carboxylate + NADH + 2 H(+) [RHEA:14105]
  L-proline + NADP(+) = (S)-1-pyrroline-5-carboxylate + NADPH + 2 H(+) [RHEA:14109]
Step 1 of 1: pyrroline-5-carboxylate reductase (EC 1.5.1.2). Genes: pycr1b (A0A2D0RTY3)
  L-proline + NADP(+) = (S)-1-pyrroline-5-carboxylate + NADPH + 2 H(+) [RHEA:14109]
  L-proline + NAD(+) = (S)-1-pyrroline-5-carboxylate + NADH + 2 H(+) [RHEA:14105]

Not placed at a step:
Other members. Genes: aldh18a1 (A0A2D0SAI8)
